Protein modification > phosphorylation > TKL protein kinase superfamily > LRR-VI protein kinase families > protein kinase (LRR-VI-1)
Physcomitrium patens, MapMan bin assignment (PLAZA 5.0)

Identifier: 18.4.1.6.1
Parent bin: Protein modification > phosphorylation > TKL protein kinase superfamily > LRR-VI protein kinase families

Genes assigned to this bin (1):
- LOC112291330 (putative inactive leucine-rich repeat receptor-like protein kinase At3g03770)
